Organism: Candidatus Saccharimonadaceae bacterium ML1, genome GCA_030253535.1 (Other_Bacteria); 1 of 13 orthologous groups of one pathway present.

- CoaE, Dephospho-CoA kinase (COG0237; EC 2.7.1.24): SEML1_0065 (WIO45707.1, 190 aa)
  3'-dephospho-CoA + ATP = ADP + CoA + H(+)
Not found in this genome: PanB (COG0413), PanE (COG1893), PanD (COG0853), GadA (COG0076), PanC (COG0414), aPPS (COG1701), CoaA (COG1072), PanK (COG5146), PoK (COG1829), CoaBC (COG0452), CoaD (COG0669), CAB4 (COG1019)

Pathway or system: Pantothenate/CoA biosynthesis.
